External stimuli response > light > red/far red light > transcriptional regulator (FRS)
Eucalyptus grandis, MapMan bin assignment (PLAZA 5.0)

Identifier: 26.1.1.6
Parent bin: External stimuli response > light > red/far red light

Genes assigned to this bin (2):
- LOC104438439 (protein FAR-RED IMPAIRED RESPONSE 1)
- LOC104433653 (protein FAR-RED ELONGATED HYPOCOTYL 3)
